Pathway: Purine metabolism - Allomeiothermus silvanus
KEGG pathway msv00230
Organism: Allomeiothermus silvanus (Prokaryotes > Bacteria > Deinococcota > Allomeiothermus)
The steps and any description are KEGG's general ones. This genome's genes are matched to them by orthology.
Class: Metabolism > Nucleotide metabolism

[De novo purine biosynthesis, PRPP + glutamine => IMP (module M00048, complete in this genome)]
(1) 5-Phospho-alpha-D-ribose 1-diphosphate + L-Glutamine => 5-Phosphoribosylamine. 5-Phosphoribosylamine + Diphosphate + L-Glutamate <=> L-Glutamine + 5-Phospho-alpha-D-ribose 1-diphosphate + H2O (R01072, EC 2.4.2.14). Catalysed by amidophosphoribosyltransferase: Mesil_1052.
(2) 5-Phosphoribosylamine => 5'-Phosphoribosylglycinamide. ATP + 5-Phosphoribosylamine + Glycine <=> ADP + Orthophosphate + 5'-Phosphoribosylglycinamide (R04144, EC 6.3.4.13). Catalysed by phosphoribosylamine---glycine ligase: Mesil_1532.
(3) 5'-Phosphoribosylglycinamide => 5'-Phosphoribosyl-N-formylglycinamide. 10-Formyltetrahydrofolate + 5'-Phosphoribosylglycinamide <=> Tetrahydrofolate + 5'-Phosphoribosyl-N-formylglycinamide (R04325, EC 2.1.2.2). Catalysed by phosphoribosylglycinamide formyltransferase 1: Mesil_1531.
(4) 5'-Phosphoribosyl-N-formylglycinamide => 2-(Formamido)-N1-(5'-phosphoribosyl)acetamidine. ATP + 5'-Phosphoribosyl-N-formylglycinamide + L-Glutamine + H2O <=> ADP + Orthophosphate + 2-(Formamido)-N1-(5'-phosphoribosyl)acetamidine + L-Glutamate (R04463, EC 6.3.5.3). Catalysed by phosphoribosylformylglycinamidine synthase subunit PurS: Mesil_1056; phosphoribosylformylglycinamidine synthase subunit PurQ / glutaminase: Mesil_1055; phosphoribosylformylglycinamidine synthase subunit PurL: Mesil_1053.
(5) 2-(Formamido)-N1-(5'-phosphoribosyl)acetamidine => Aminoimidazole ribotide. ATP + 2-(Formamido)-N1-(5'-phosphoribosyl)acetamidine <=> ADP + Orthophosphate + Aminoimidazole ribotide (R04208, EC 6.3.3.1). Catalysed by phosphoribosylformylglycinamidine cyclo-ligase: Mesil_2786.
(6) Aminoimidazole ribotide => 5-Carboxyamino-1-(5-phospho-D-ribosyl)imidazole. ATP + Aminoimidazole ribotide + HCO3- <=> ADP + Orthophosphate + 5-Carboxyamino-1-(5-phospho-D-ribosyl)imidazole (R07404, EC 6.3.4.18). Catalysed by 5-(carboxyamino)imidazole ribonucleotide synthase: Mesil_1291.
(7) 5-Carboxyamino-1-(5-phospho-D-ribosyl)imidazole <=> 1-(5-Phospho-D-ribosyl)-5-amino-4-imidazolecarboxylate (R07405, EC 5.4.99.18). Catalysed by 5-(carboxyamino)imidazole ribonucleotide mutase: Mesil_1294.
(8) 1-(5-Phospho-D-ribosyl)-5-amino-4-imidazolecarboxylate <=> 1-(5'-Phosphoribosyl)-5-amino-4-(N-succinocarboxamide)-imidazole. ATP + 1-(5-Phospho-D-ribosyl)-5-amino-4-imidazolecarboxylate + L-Aspartate <=> ADP + Orthophosphate + 1-(5'-Phosphoribosyl)-5-amino-4-(N-succinocarboxamide)-imidazole (R04591, EC 6.3.2.6). Catalysed by phosphoribosylaminoimidazole-succinocarboxamide synthase: Mesil_1057.
(9) 1-(5'-Phosphoribosyl)-5-amino-4-(N-succinocarboxamide)-imidazole <=> 1-(5'-Phosphoribosyl)-5-amino-4-imidazolecarboxamide. 1-(5'-Phosphoribosyl)-5-amino-4-(N-succinocarboxamide)-imidazole <=> Fumarate + 1-(5'-Phosphoribosyl)-5-amino-4-imidazolecarboxamide (R04559, EC 4.3.2.2). Catalysed by adenylosuccinate lyase: Mesil_1058.
(10) 1-(5'-Phosphoribosyl)-5-amino-4-imidazolecarboxamide => 1-(5'-Phosphoribosyl)-5-formamido-4-imidazolecarboxamide. 10-Formyltetrahydrofolate + 1-(5'-Phosphoribosyl)-5-amino-4-imidazolecarboxamide <=> Tetrahydrofolate + 1-(5'-Phosphoribosyl)-5-formamido-4-imidazolecarboxamide (R04560, EC 2.1.2.3). Catalysed by phosphoribosylaminoimidazolecarboxamide formyltransferase / IMP cyclohydrolase: Mesil_2190.
(11) 1-(5'-Phosphoribosyl)-5-formamido-4-imidazolecarboxamide <=> IMP. IMP + H2O <=> 1-(5'-Phosphoribosyl)-5-formamido-4-imidazolecarboxamide (R01127, EC 3.5.4.10). Catalysed by phosphoribosylaminoimidazolecarboxamide formyltransferase / IMP cyclohydrolase: Mesil_2190.

[Adenine ribonucleotide degradation, AMP => Urate (module M00958, complete in this genome)]
(1) AMP => IMP. Reaction R00181. No gene is listed for this step.
(2) IMP => Inosine. IMP + H2O <=> Inosine + Orthophosphate (R01126, EC 3.1.3.5). Catalysed by 5'/3'-nucleotidase: Mesil_1074; 5'-nucleotidase / UDP-sugar diphosphatase: Mesil_2487.
(3) From the substrate of step 1: AMP => Adenosine. AMP + H2O <=> Adenosine + Orthophosphate (R00183, EC 3.1.3.5). Catalysed by 5'/3'-nucleotidase: Mesil_1074; 5'-nucleotidase / UDP-sugar diphosphatase: Mesil_2487.
(4) Adenosine => Inosine. Adenosine + H2O <=> Inosine + Ammonia (R01560, EC 3.5.4.4). Catalysed by purine-nucleoside/S-methyl-5'-thioadenosine phosphorylase / adenosine deaminase: Mesil_0596.
(5) Inosine <=> Hypoxanthine. Inosine + Orthophosphate <=> Hypoxanthine + alpha-D-Ribose 1-phosphate (R01863, EC 2.4.2.1). Catalysed by purine-nucleoside phosphorylase: Mesil_2264; purine-nucleoside phosphorylase: Mesil_2072; purine-nucleoside/S-methyl-5'-thioadenosine phosphorylase / adenosine deaminase: Mesil_0596.
(6) Hypoxanthine => Xanthine. Hypoxanthine + NAD+ + H2O <=> Xanthine + NADH + H+ (R01768, EC 1.17.1.4). Catalysed by xanthine dehydrogenase small subunit: Mesil_1788; xanthine dehydrogenase large subunit: Mesil_1789.
(7) Xanthine => Urate. Xanthine + NAD+ + H2O <=> Urate + NADH + H+ (R02103, EC 1.17.1.4). Catalysed by xanthine dehydrogenase small subunit: Mesil_1788; xanthine dehydrogenase large subunit: Mesil_1789.

[Guanine ribonucleotide biosynthesis, IMP => GDP,GTP (module M00050, complete in this genome)]
(1) IMP => Xanthosine 5'-phosphate. IMP + NAD+ + H2O <=> Xanthosine 5'-phosphate + NADH + H+ (R01130, EC 1.1.1.205). Catalysed by IMP dehydrogenase: Mesil_1107.
(2) Xanthosine 5'-phosphate => GMP. ATP + Xanthosine 5'-phosphate + Ammonia <=> AMP + Diphosphate + GMP (R01230, EC 6.3.5.2). Catalysed by GMP synthase (glutamine-hydrolysing): Mesil_2184. Alternatively: ATP + Xanthosine 5'-phosphate + L-Glutamine + H2O <=> AMP + Diphosphate + GMP + L-Glutamate (R01231, EC 6.3.5.2). Catalysed by GMP synthase (glutamine-hydrolysing): Mesil_2184.
(3) GMP <=> GDP. ATP + GMP <=> ADP + GDP (R00332, EC 2.7.4.8). Catalysed by guanylate kinase: Mesil_1319.
(4) GDP <=> GTP. ATP + GDP <=> ADP + GTP (R00330, EC 2.7.4.6). Catalysed by nucleoside-diphosphate kinase: Mesil_0127.

[Adenine ribonucleotide biosynthesis, IMP => ADP,ATP (module M00049, complete in this genome)]
(1) IMP => N6-(1,2-Dicarboxyethyl)-AMP. GTP + IMP + L-Aspartate <=> GDP + Orthophosphate + N6-(1,2-Dicarboxyethyl)-AMP (R01135, EC 6.3.4.4). Catalysed by adenylosuccinate synthase: Mesil_0172.
(2) N6-(1,2-Dicarboxyethyl)-AMP => AMP. N6-(1,2-Dicarboxyethyl)-AMP <=> Fumarate + AMP (R01083, EC 4.3.2.2). Catalysed by adenylosuccinate lyase: Mesil_1058.
(3) AMP <=> ADP. ATP + AMP <=> 2 ADP (R00127, EC 2.7.4.3). Catalysed by adenylate kinase: Mesil_2886.
(4) ADP <=> ATP. ATP + NDP <=> ADP + Nucleoside triphosphate (R00331, EC 2.7.4.6). Catalysed by nucleoside-diphosphate kinase: Mesil_0127.

[Deoxyribonucleotide biosynthesis, ADP/GDP/CDP/UDP => dATP/dGTP/dCTP/dUTP (module M00053, complete in this genome)]
(1) ADP => dADP. dADP + Thioredoxin disulfide + H2O <=> Thioredoxin + ADP (R02017, EC 1.17.4.1). Catalysed by ribonucleoside-diphosphate reductase alpha chain: Mesil_1317, Mesil_3233, Mesil_3415; ribonucleoside-diphosphate reductase beta chain: Mesil_3232, Mesil_3416.
(2) dADP <=> dATP. ATP + dADP <=> ADP + dATP (R01137, EC 2.7.4.6). Catalysed by nucleoside-diphosphate kinase: Mesil_0127.
(3) New starting compound: GDP => dGDP. dGDP + Thioredoxin disulfide + H2O <=> GDP + Thioredoxin (R02019, EC 1.17.4.1). Catalysed by ribonucleoside-diphosphate reductase alpha chain: Mesil_1317, Mesil_3233, Mesil_3415; ribonucleoside-diphosphate reductase beta chain: Mesil_3232, Mesil_3416.
(4) dGDP <=> dGTP. ATP + dGDP <=> ADP + dGTP (R01857, EC 2.7.4.6). Catalysed by nucleoside-diphosphate kinase: Mesil_0127.
(5) New starting compound: CDP => dCDP. dCDP + Thioredoxin disulfide + H2O <=> Thioredoxin + CDP (R02024, EC 1.17.4.1). Catalysed by ribonucleoside-diphosphate reductase alpha chain: Mesil_1317, Mesil_3233, Mesil_3415; ribonucleoside-diphosphate reductase beta chain: Mesil_3232, Mesil_3416.
(6) dCDP => dCTP. ATP + dCDP <=> ADP + dCTP (R02326, EC 2.7.4.6). Catalysed by nucleoside-diphosphate kinase: Mesil_0127.
(7) New starting compound: UDP => dUDP. dUDP + Thioredoxin disulfide + H2O <=> Thioredoxin + UDP (R02018, EC 1.17.4.1). Catalysed by ribonucleoside-diphosphate reductase alpha chain: Mesil_1317, Mesil_3233, Mesil_3415; ribonucleoside-diphosphate reductase beta chain: Mesil_3232, Mesil_3416.
(8) dUDP => dUTP. ATP + dUDP <=> ADP + dUTP (R02331, EC 2.7.4.6). Catalysed by nucleoside-diphosphate kinase: Mesil_0127.

[Guanine ribonucleotide degradation, GMP => Urate (module M00959, complete in this genome)]
(1) GMP => Guanosine. GMP + H2O <=> Guanosine + Orthophosphate (R01227, EC 3.1.3.5). Catalysed by 5'/3'-nucleotidase: Mesil_1074; 5'-nucleotidase / UDP-sugar diphosphatase: Mesil_2487.
(2) Guanosine <=> Guanine. Guanosine + Orthophosphate <=> Guanine + alpha-D-Ribose 1-phosphate (R02147, EC 2.4.2.1). Catalysed by purine-nucleoside phosphorylase: Mesil_2264; purine-nucleoside phosphorylase: Mesil_2072; purine-nucleoside/S-methyl-5'-thioadenosine phosphorylase / adenosine deaminase: Mesil_0596.
(3) Guanine => Xanthine. Guanine + H2O <=> Xanthine + Ammonia (R01676, EC 3.5.4.3). Catalysed by guanine deaminase: Mesil_1795.
(4) Xanthine => Urate. Reaction R02103 (Mesil_1788, Mesil_1789), as in step 7 of module M00958.

[Purine degradation, xanthine => urea (module M00546, partly present)]
(1) Xanthine => Urate. Reaction R02103 (Mesil_1788, Mesil_1789), as in step 7 of module M00958.
(2) Urate => 5-Hydroxyisourate. Reaction R02106 or R09514. No gene is listed for this step.
(3) 5-Hydroxyisourate => 5-Hydroxy-2-oxo-4-ureido-2,5-dihydro-1H-imidazole-5-carboxylate. 5-Hydroxyisourate + H2O <=> 5-Hydroxy-2-oxo-4-ureido-2,5-dihydro-1H-imidazole-5-carboxylate (R06601, EC 3.5.2.17). Catalysed by 5-hydroxyisourate hydrolase: Mesil_1783.
(4) 5-Hydroxy-2-oxo-4-ureido-2,5-dihydro-1H-imidazole-5-carboxylate => (S)-Allantoin. 5-Hydroxy-2-oxo-4-ureido-2,5-dihydro-1H-imidazole-5-carboxylate <=> (S)-Allantoin + CO2 (R06604, EC 4.1.1.97). Catalysed by 2-oxo-4-hydroxy-4-carboxy-5-ureidoimidazoline decarboxylase: Mesil_1780.
(5) (S)-Allantoin <=> Allantoate. (S)-Allantoin + H2O <=> Allantoate (R02425, EC 3.5.2.5). Catalysed by allantoinase: Mesil_1785.
(6) Allantoate <=> Urea. Reaction R02422. No gene is listed for this step.

[Further reactions]
* D-Ribose 5-phosphate => 5-Phospho-alpha-D-ribose 1-diphosphate. ATP + D-Ribose 5-phosphate <=> AMP + 5-Phospho-alpha-D-ribose 1-diphosphate (R01049, EC 2.7.6.1). Catalysed by ribose-phosphate pyrophosphokinase: Mesil_0764, Mesil_2735.
* Adenine => Hypoxanthine. Adenine + H2O <=> Hypoxanthine + Ammonia (R01244, EC 3.5.4.2). Catalysed by adenine deaminase: Mesil_0967.
* Hypoxanthine => IMP. IMP + Diphosphate <=> Hypoxanthine + 5-Phospho-alpha-D-ribose 1-diphosphate (R01132, EC 2.4.2.8). Catalysed by hypoxanthine phosphoribosyltransferase: Mesil_3004.
* Adenine <=> Deoxyadenosine. Deoxyadenosine + Orthophosphate <=> Adenine + 2-Deoxy-D-ribose 1-phosphate (R02557, EC 2.4.2.1). Catalysed by purine-nucleoside phosphorylase: Mesil_2264; purine-nucleoside phosphorylase: Mesil_2072.
* Deoxyadenosine => dAMP. ATP + Deoxyadenosine <=> ADP + dAMP (R02089, EC 2.7.1.76). Catalysed by deoxyadenosine/deoxycytidine kinase: Mesil_2454.
* dAMP <=> dADP. ATP + dAMP <=> ADP + dADP (R01547, EC 2.7.4.3). Catalysed by adenylate kinase: Mesil_2886.
* dAMP <=> Deoxyadenosine. dAMP + H2O <=> Deoxyadenosine + Orthophosphate (R02088, EC 3.1.3.5). Catalysed by 5'/3'-nucleotidase: Mesil_1074; 5'-nucleotidase / UDP-sugar diphosphatase: Mesil_2487.
* Deoxyinosine <=> Hypoxanthine. Deoxyinosine + Orthophosphate <=> Hypoxanthine + 2-Deoxy-D-ribose 1-phosphate (R02748, EC 2.4.2.1). Catalysed by purine-nucleoside phosphorylase: Mesil_2264; purine-nucleoside phosphorylase: Mesil_2072.
* Adenosine <=> Adenine. Adenosine + Orthophosphate <=> Adenine + alpha-D-Ribose 1-phosphate (R01561, EC 2.4.2.1). Catalysed by purine-nucleoside phosphorylase: Mesil_2264; purine-nucleoside phosphorylase: Mesil_2072; purine-nucleoside/S-methyl-5'-thioadenosine phosphorylase / adenosine deaminase: Mesil_0596.
* Xanthine => Xanthosine 5'-phosphate. Xanthosine 5'-phosphate + Diphosphate <=> Xanthine + 5-Phospho-alpha-D-ribose 1-diphosphate (R02142, EC 2.4.2.8). Catalysed by hypoxanthine phosphoribosyltransferase: Mesil_3004.
* Xanthosine 5'-phosphate => Xanthosine. Xanthosine 5'-phosphate + H2O <=> Xanthosine + Orthophosphate (R02719, EC 3.1.3.5). Catalysed by 5'/3'-nucleotidase: Mesil_1074; 5'-nucleotidase / UDP-sugar diphosphatase: Mesil_2487.
* Xanthosine <=> Xanthine. Xanthosine + Orthophosphate <=> Xanthine + alpha-D-Ribose 1-phosphate (R02297, EC 2.4.2.1). Catalysed by purine-nucleoside phosphorylase: Mesil_2264; purine-nucleoside phosphorylase: Mesil_2072.
* Allantoate => (S)-Ureidoglycine. Allantoate + H2O <=> (S)-Ureidoglycine + Ammonia + CO2 (R02423, EC 3.5.3.9). Catalysed by allantoate deiminase: Mesil_1784.
* (S)-Ureidoglycine => (S)-Ureidoglycolate. (S)-Ureidoglycine + H2O <=> (S)-Ureidoglycolate + Ammonia (R05554, EC 3.5.3.26). Catalysed by (S)-ureidoglycine aminohydrolase: Mesil_1786.
* (S)-Ureidoglycolate <=> Ammonia + CO2 + Glyoxylate. (S)-Ureidoglycolate + H2O <=> Glyoxylate + 2 Ammonia + CO2 (R00469, EC 3.5.1.116). Catalysed by ureidoglycolate amidohydrolase: Mesil_1787.
* P1,P4-Bis(5'-adenosyl)tetraphosphate => ATP. P1,P4-Bis(5'-adenosyl)tetraphosphate + H2O <=> ATP + AMP (R00184, EC 3.6.1.61). Catalysed by diadenosine hexaphosphate hydrolase (ATP-forming): Mesil_0927.
* Guanine => GMP. GMP + Diphosphate <=> Guanine + 5-Phospho-alpha-D-ribose 1-diphosphate (R01229, EC 2.4.2.8). Catalysed by hypoxanthine phosphoribosyltransferase: Mesil_3004.
* dGTP => dGMP. dGTP + H2O <=> dGMP + Diphosphate (R01855, EC 3.6.1.-). Catalysed by XTP/dITP diphosphohydrolase: Mesil_1176.
* dGMP <=> Deoxyguanosine. dGMP + H2O <=> Deoxyguanosine + Orthophosphate (R01968, EC 3.1.3.5). Catalysed by 5'/3'-nucleotidase: Mesil_1074; 5'-nucleotidase / UDP-sugar diphosphatase: Mesil_2487.
* dGMP <=> dGDP. ATP + dGMP <=> ADP + dGDP (R02090, EC 2.7.4.8). Catalysed by guanylate kinase: Mesil_1319.
* N6-Succino-2-amino-2'-deoxyadenylate => dZMP. N6-Succino-2-amino-2'-deoxyadenylate <=> dZMP + Fumarate (R12851, EC 4.3.2.2). Catalysed by adenylosuccinate lyase: Mesil_1058.
* dZMP => dZDP. dZMP + ATP <=> dZDP + ADP (R12852, EC 2.7.4.8). Catalysed by guanylate kinase: Mesil_1319.
* dZDP => dZTP. dZDP + ATP <=> dZTP + ADP (R12853, EC 2.7.4.6). Catalysed by nucleoside-diphosphate kinase: Mesil_0127.
* Deoxyguanosine <=> Guanine. Deoxyguanosine + Orthophosphate <=> Guanine + 2-Deoxy-D-ribose 1-phosphate (R01969, EC 2.4.2.1). Catalysed by purine-nucleoside phosphorylase: Mesil_2264; purine-nucleoside phosphorylase: Mesil_2072.
* dGTP => Deoxyguanosine. dGTP + H2O <=> Deoxyguanosine + Triphosphate (R01856, EC 3.1.5.1). Catalysed by dGTPase: Mesil_2566.
* GTP => Guanosine 3'-diphosphate 5'-triphosphate. ATP + GTP <=> AMP + Guanosine 3'-diphosphate 5'-triphosphate (R00429, EC 2.7.6.5). Catalysed by GTP diphosphokinase / guanosine-3',5'-bis(diphosphate) 3'-diphosphatase: Mesil_0377.
* Guanosine 3'-diphosphate 5'-triphosphate <=> Guanosine 3',5'-bis(diphosphate). Guanosine 3'-diphosphate 5'-triphosphate + H2O <=> Guanosine 3',5'-bis(diphosphate) + Orthophosphate (R03409, EC 3.6.1.11, 3.6.1.40). Catalysed by exopolyphosphatase / guanosine-5'-triphosphate,3'-diphosphate pyrophosphatase: Mesil_1243.
* Guanosine 3',5'-bis(diphosphate) <=> GDP. Guanosine 3',5'-bis(diphosphate) + H2O <=> GDP + Diphosphate (R00336, EC 3.1.7.2). Catalysed by GTP diphosphokinase / guanosine-3',5'-bis(diphosphate) 3'-diphosphatase: Mesil_0377.
* IDP <=> ITP. ATP + IDP <=> ADP + ITP (R00722, EC 2.7.4.6). Catalysed by nucleoside-diphosphate kinase: Mesil_0127.
* ITP => IMP. ITP + H2O <=> IMP + Diphosphate (R00720, EC 3.6.1.66). Catalysed by XTP/dITP diphosphohydrolase: Mesil_1176.
* ADP-ribose => D-Ribose 5-phosphate. ADP-ribose + H2O <=> AMP + D-Ribose 5-phosphate (R01054, EC 3.6.1.13, 3.6.1.-). Catalysed by ADP-ribose diphosphatase: Mesil_1651.
* alpha-D-Ribose 1-phosphate <=> D-Ribose 5-phosphate (R01057, EC 5.4.2.2, 5.4.2.7). Catalysed by phosphoglucomutase: Mesil_0294; phosphopentomutase: Mesil_0150.
* XTP => Xanthosine 5'-phosphate. XTP + H2O <=> Xanthosine 5'-phosphate + Diphosphate (R02720, EC 3.6.1.66). Catalysed by XTP/dITP diphosphohydrolase: Mesil_1176.
* dIDP <=> dITP. ATP + dIDP <=> ADP + dITP (R03530, EC 2.7.4.6). Catalysed by nucleoside-diphosphate kinase: Mesil_0127.
* dITP => 2'-Deoxyinosine 5'-phosphate. dITP + H2O <=> 2'-Deoxyinosine 5'-phosphate + Diphosphate (R03531, EC 3.6.1.66). Catalysed by XTP/dITP diphosphohydrolase: Mesil_1176.
* 2',3'-Cyclic AMP => 3'-AMP. 2',3'-Cyclic AMP + H2O <=> 3'-AMP (R03537, EC 3.1.4.16). Catalysed by 2',3'-cyclic-nucleotide 2'-phosphodiesterase / phosphoenolpyruvate phosphatase: Mesil_1724.
* 3'-AMP => Adenosine. 3'-AMP + H2O <=> Adenosine + Orthophosphate (R01562, EC 3.1.3.6). Catalysed by 5'/3'-nucleotidase: Mesil_1074.
* 2',3'-Cyclic GMP => Guanosine 3'-phosphate. 2',3'-Cyclic GMP + H2O <=> Guanosine 3'-phosphate (R05135, EC 3.1.4.16). Catalysed by 2',3'-cyclic-nucleotide 2'-phosphodiesterase / phosphoenolpyruvate phosphatase: Mesil_1724.
* Guanosine 3'-phosphate => Guanosine. Guanosine 3'-phosphate + H2O <=> Guanosine + Orthophosphate (R02148, EC 3.1.3.6). Catalysed by 5'/3'-nucleotidase: Mesil_1074.
* Sulfate => Adenylyl sulfate. ATP + Sulfate <=> Diphosphate + Adenylyl sulfate (R00529, EC 2.7.7.4). Catalysed by sulfate adenylyltransferase: Mesil_3316.
* Adenylyl sulfate => 3'-Phosphoadenylyl sulfate. ATP + Adenylyl sulfate <=> ADP + 3'-Phosphoadenylyl sulfate (R00509, EC 2.7.1.25). Catalysed by adenylylsulfate kinase: Mesil_3318.

[Compounds on the reference map, across all species]
ATP; ADP; CO2; Ammonia; AMP; GDP; Glycine; DNA; GTP; RNA; Glyoxylate; 3'-Phosphoadenylyl sulfate; Adenosine 3',5'-bisphosphate; Sulfate; L-Glutamine; ITP; Urea; IDP; D-Ribose 5-phosphate; 5-Phospho-alpha-D-ribose 1-diphosphate; IMP; dATP; GMP; Adenine; Carbamoyl phosphate; dADP; Oxalate; Adenosine; Adenylyl sulfate; Guanine; Hypoxanthine; dGTP; HCO3-; Inosine; ADP-ribose; Deoxyguanosine; dAMP; dGDP; dGMP; Urate; Xanthine; Guanosine; Allantoate; Deoxyadenosine; 3',5'-Cyclic AMP; (S)-Ureidoglycolate; alpha-D-Ribose 1-phosphate; Xanthosine 5'-phosphate; XTP; Oxalureate; 3',5'-Cyclic GMP; Guanosine 3',5'-bis(diphosphate); P1,P4-Bis(5'-adenosyl)tetraphosphate; P1,P4-Bis(5'-guanosyl) tetraphosphate; dIDP; dITP; 3'-AMP; Oxamate; Xanthosine; (S)-Ureidoglycine; (R)(-)-Allantoin; (S)-Allantoin; 2',3'-Cyclic AMP; N-Formiminoglycine; 5-Phosphoribosylamine; Aminoimidazole ribotide; Adenosine tetraphosphate; Inosine 5'-tetraphosphate; N6-(1,2-Dicarboxyethyl)-AMP; 5'-Phosphoribosylglycinamide; 5-Amino-4-imidazolecarboxyamide; 5'-Phosphoribosyl-N-formylglycinamide; P1,P4-Bis(5'-xanthosyl) tetraphosphate; Guanosine 3'-diphosphate 5'-triphosphate; 2-(Formamido)-N1-(5'-phosphoribosyl)acetamidine; 1-(5'-Phosphoribosyl)-5-amino-4-imidazolecarboxamide; 1-(5'-Phosphoribosyl)-5-formamido-4-imidazolecarboxamide; 1-(5-Phospho-D-ribosyl)-5-amino-4-imidazolecarboxylate; 1-(5'-Phosphoribosyl)-5-amino-4-(N-succinocarboxamide)-imidazole; 5-Aminoimidazole; Deoxyinosine; Urate-3-ribonucleoside; 5-Ureido-4-imidazole carboxylate; 5-Amino-4-imidazole carboxylate; Acetyl adenylate; Guanosine 3'-phosphate; 2',3'-Cyclic GMP; Imidazolone; 2'-Deoxyinosine 5'-phosphate; P1,P3-Bis(5'-adenosyl) triphosphate; 5'-Benzoylphosphoadenosine; 5'-Butyrylphosphoinosine; 5-Hydroxyisourate; 5-Hydroxy-2-oxo-4-ureido-2,5-dihydro-1H-imidazole-5-carboxylate; 5-Carboxyamino-1-(5-phospho-D-ribosyl)imidazole; N6-Succino-2-amino-2'-deoxyadenylate; dZMP; dZDP; dZTP; 8-Hydroxyadenine; 2,8-Dihydroxyadenine

[Modules complete in this genome]
* De novo purine biosynthesis, PRPP + glutamine => IMP (M00048)
* Adenine ribonucleotide biosynthesis, IMP => ADP,ATP (M00049)
* Guanine ribonucleotide biosynthesis, IMP => GDP,GTP (M00050)
* Deoxyribonucleotide biosynthesis, ADP/GDP/CDP/UDP => dATP/dGTP/dCTP/dUTP (M00053)
* PRPP biosynthesis, ribose-5P => PRPP (M00005)
* Guanine ribonucleotide degradation, GMP => Urate (M00959)
* Adenine ribonucleotide degradation, AMP => Urate (M00958)

[Related pathways]
* Pentose phosphate pathway; Arginine biosynthesis; Alanine, aspartate and glutamate metabolism; Glycine, serine and threonine metabolism; Histidine metabolism; Glyoxylate and dicarboxylate metabolism; Thiamine metabolism; Riboflavin metabolism; Folate biosynthesis
